Asparagine biosynthesis in Yersinia pestis CO92

Genome GCF_000009065.1 (Gammaproteobacteria); 2 of 2 orthologous groups present.

- AsnA, Asparagine synthetase A (COG2502; EC 6.3.1.1): YPO_RS01015 (WP_002212256.1, 330 aa)
  L-aspartate + NH4(+) + ATP = L-asparagine + AMP + diphosphate + H(+)
- AsnB, Asparagine synthetase B (glutamine-hydrolyzing) (COG0367; EC 6.3.5.4): YPO_RS14095 (WP_002210348.1, 554 aa)
  L-aspartate + L-glutamine + ATP + H2O = L-asparagine + L-glutamate + AMP + diphosphate + H(+)
